One subsystem of EMBL GEMs Carnobacterium pleistocenium FTR1, a genome-scale metabolic model of Carnobacterium pleistocenium FTR1: 9 reactions and 8 genes.
The model file names no subsystems; reactions are grouped by the subsystem or pathway that their identifiers have in BiGG, VMH, KEGG or MetaCyc, so a group may be only a fragment of its pathway.

1. Acetate kinase, EC 2.7.2.15
   Acetate + ATP <-> Acetyl phosphate + ADP  (cytosol)
   Genes: WP_035053522.1

2. Phosphotransacetylase, EC 2.3.1.8
   Acetyl-CoA + Phosphate <-> Acetyl phosphate + CoA  (cytosol)
   Genes: WP_035051556.1

3. Alcohol dehydrogenase (ethanol), EC 1.1.1.71
   Ethanol + NAD+ <-> Acetaldehyde + H+ + NADH  (cytosol)
   Genes: WP_035051011.1

4. Acetaldehyde dehydrogenase (acetylating), EC 1.2.1.10
   Acetaldehyde + CoA + NAD+ <-> Acetyl-CoA + H+ + NADH  (cytosol)
   Genes: WP_035053846.1

5. Lactate racemase, EC 5.1.2.1
   L-Lactate <-> D-Lactate  (cytosol)

6. D-Lactaldehyde NAD+ oxidoreductase (glutathione-formylating)
   Reduced glutathione + D-Lactaldehyde + NAD+ <-> H+ + (R)-S-Lactoylglutathione + NADH  (cytosol)
   Genes: WP_035051011.1

7. Oxaloacetate decarboxylase, EC 4.1.1.3
   H+ + Oxaloacetate -> CO2 + Pyruvate  (cytosol)
   Genes: WP_035051552.1 or (WP_035051537.1 and WP_035051552.1)

8. Pyruvate formate lyase, EC 2.3.1.54
   CoA + Pyruvate -> Acetyl-CoA + Formate  (cytosol)
   Genes: WP_035052674.1

9. Pyruvate Oxidase (2)
   H+ + H2O + 1.5 O2 + Phosphate + Pyruvate -> Acetyl phosphate + CO2 + 2 Hydrogen peroxide  (cytosol)
   Genes: WP_035053412.1

Subsystem: Pyruvate metabolism